# Amino sugar and nucleotide sugar metabolism - Colias croceus (clouded yellow)
KEGG pathway ccrc00520
Organism: Colias croceus (clouded yellow) (Eukaryotes > Animals > Insects > Lepidoptera)
Projected from a reference pathway through KEGG orthologs, so not all of it need apply to this organism.
Class: Metabolism > Glycan biosynthesis and metabolism

## UDP-GlcNAc biosynthesis, eukaryotes, Fru-6P => UDP-GlcNAc (module M00892, complete in this genome)
(1) D-Fructose 6-phosphate => D-Glucosamine 6-phosphate. L-Glutamine + D-Fructose 6-phosphate <=> L-Glutamate + D-Glucosamine 6-phosphate (R00768, EC 2.6.1.16). Catalysed by glutamine---fructose-6-phosphate transaminase (isomerizing): 123705585.
(2) D-Glucosamine 6-phosphate => N-Acetyl-D-glucosamine 6-phosphate. Acetyl-CoA + D-Glucosamine 6-phosphate <=> CoA + N-Acetyl-D-glucosamine 6-phosphate (R02058, EC 2.3.1.4). Catalysed by glucosamine-phosphate N-acetyltransferase: Gnpnat (123699905).
(3) N-Acetyl-D-glucosamine 6-phosphate <=> N-Acetyl-alpha-D-glucosamine 1-phosphate (R08193, EC 5.4.2.3). Catalysed by phosphoacetylglucosamine mutase: nst (123702979).
(4) N-Acetyl-alpha-D-glucosamine 1-phosphate => UDP-N-acetyl-alpha-D-glucosamine. UTP + N-Acetyl-alpha-D-glucosamine 1-phosphate <=> Diphosphate + UDP-N-acetyl-alpha-D-glucosamine (R00416, EC 2.7.7.23). Catalysed by UDP-N-acetylglucosamine/UDP-N-acetylgalactosamine diphosphorylase: mmy (123704768).

## UDP-Glc biosynthesis, Glc => UDP-Glc (module M00549, complete in this genome)
(1) alpha-D-Glucose => alpha-D-Glucose 6-phosphate. ATP + alpha-D-Glucose <=> ADP + alpha-D-Glucose 6-phosphate (R01786, EC 2.7.1.1). Catalysed by hexokinase: Hex-A (123696913), 123703521.
(2) alpha-D-Glucose 6-phosphate <=> D-Glucose 1-phosphate. D-Glucose 1-phosphate <=> alpha-D-Glucose 6-phosphate (R00959, EC 5.4.2.2). Catalysed by phosphoglucomutase: Pgm1 (123697826); phosphoglucomutase / phosphopentomutase: Pgm2a (123693555).
(3) D-Glucose 1-phosphate <=> UDP-glucose. UTP + D-Glucose 1-phosphate <=> Diphosphate + UDP-glucose (R00289, EC 2.7.7.9). Catalysed by UTP--glucose-1-phosphate uridylyltransferase: UGP (123700688).

## GDP-Man biosynthesis, Man => GDP-Man (module M01015, complete in this genome)
(1) D-Mannose => D-Mannose 6-phosphate. ATP + D-Mannose <=> ADP + D-Mannose 6-phosphate (R01326, EC 2.7.1.1). Catalysed by hexokinase: Hex-A, 123703521.
(2) D-Mannose 6-phosphate <=> D-Mannose 1-phosphate (R01818, EC 5.4.2.8). Catalysed by phosphomannomutase: Pmm2 (123695892).
(3) D-Mannose 1-phosphate <=> GDP-mannose. GTP + D-Mannose 1-phosphate <=> Diphosphate + GDP-mannose (R00885, EC 2.7.7.13). Catalysed by mannose-1-phosphate guanylyltransferase: Gmppb (123700884), Gmppa (123701652).

## UDP-Gal biosynthesis, Gal => UDP-Gal (module M00554, complete in this genome)
(1) alpha-D-Galactose => alpha-D-Galactose 1-phosphate. ATP + alpha-D-Galactose <=> ADP + alpha-D-Galactose 1-phosphate (R01092, EC 2.7.1.6). Catalysed by galactokinase: 123695762.
(2) alpha-D-Galactose 1-phosphate <=> UDP-alpha-D-galactose. UDP-glucose + alpha-D-Galactose 1-phosphate <=> D-Glucose 1-phosphate + UDP-alpha-D-galactose (R00955, EC 2.7.7.12). Catalysed by UDPglucose--hexose-1-phosphate uridylyltransferase: Galt (123704682).

## UDP-Xyl/L-Ara biosynthesis, UDP-Glc => UDP-Xyl => UDP-L-Ala (module M00997, partly present)
(1) UDP-glucose => UDP-glucuronate. UDP-glucose + H2O + 2 NAD+ <=> UDP-glucuronate + 2 NADH + 2 H+ (R00286, EC 1.1.1.22). Catalysed by UDPglucose 6-dehydrogenase: sgl (123702472).
(2) UDP-glucuronate => UDP-D-xylose. UDP-glucuronate <=> UDP-D-xylose + CO2 (R01384, EC 4.1.1.35). Catalysed by UDP-glucuronate decarboxylase: Uxs (123700189).
(3) UDP-D-xylose <=> UDP-L-arabinose. Reaction R01473. No gene is listed for this step.

## Further reactions
- N-Acetyl-alpha-D-galactosamine 1-phosphate <=> UDP-N-acetyl-D-galactosamine. UTP + N-Acetyl-alpha-D-galactosamine 1-phosphate <=> Diphosphate + UDP-N-acetyl-D-galactosamine (R10183, EC 2.7.7.83). Catalysed by UDP-N-acetylglucosamine/UDP-N-acetylgalactosamine diphosphorylase: mmy.
- N-Acetyl-D-glucosamine => N-Acetyl-D-glucosamine 6-phosphate. ATP + N-Acetyl-D-glucosamine <=> ADP + N-Acetyl-D-glucosamine 6-phosphate (R01201, EC 2.7.1.59). Catalysed by N-acetylglucosamine kinase: 123702727.
- D-Fructose 6-phosphate <=> D-Mannose 6-phosphate. D-Mannose 6-phosphate <=> D-Fructose 6-phosphate (R00772, EC 5.3.1.8). Catalysed by mannose-6-phosphate isomerase: Mpi (123694897).
- UDP-glucose <=> UDP-alpha-D-galactose (R00291, EC 5.1.3.2). Catalysed by UDP-glucose 4-epimerase: 123699390, Gale (123701928).
- D-Glucosamine 6-phosphate => D-Fructose 6-phosphate. D-Glucosamine 6-phosphate + H2O <=> D-Fructose 6-phosphate + Ammonia (R00765, EC 3.5.99.6). Catalysed by glucosamine-6-phosphate deaminase: Oscillin (123701453).
- UDP-N-acetyl-alpha-D-glucosamine => Chitin. UDP-N-acetyl-alpha-D-glucosamine + Chitin <=> UDP + Chitin (R02335, EC 2.4.1.16). Catalysed by chitin synthase: kkv (123705773), 123705808.
- Chitin => N-Acetyl-D-glucosamine. Chitin + H2O <=> N-Acetyl-D-glucosamine + Chitin (R01206, EC 3.2.1.14). Catalysed by chitinase: Cht11 (123693948), Cht7 (123695290), Cht5 (123700674), 123703293, Cht2 (123703978).
- N-Acetyl-D-glucosamine 6-phosphate => D-Glucosamine 6-phosphate. N-Acetyl-D-glucosamine 6-phosphate + H2O <=> D-Glucosamine 6-phosphate + Acetate (R02059, EC 3.5.1.25). Catalysed by N-acetylglucosamine-6-phosphate deacetylase: 123691962.
- D-Glucosamine => D-Glucosamine 6-phosphate. ATP + D-Glucosamine <=> ADP + D-Glucosamine 6-phosphate (R01961, EC 2.7.1.1). Catalysed by hexokinase: Hex-A, 123703521.
- Chitin => Chitobiose. Chitin + H2O <=> Chitobiose + Chitin (R02334, EC 3.2.1.14). Catalysed by chitinase: Cht11, Cht7, Cht5, 123703293, Cht2.
- Chitobiose => N-Acetyl-D-glucosamine. Chitobiose + H2O <=> 2 N-Acetyl-D-glucosamine (R00022, EC 3.2.1.52). Catalysed by hexosaminidase: Hexo1 (123693595), Hexo2 (123694356), 123699229.
- alpha-D-Glucose 6-phosphate <=> beta-D-Fructose 6-phosphate (R02740, EC 5.3.1.9). Catalysed by glucose-6-phosphate isomerase: Pgi (123701660).
- alpha-D-Glucose 6-phosphate <=> D-Fructose 6-phosphate (R13199, EC 5.3.1.9). Catalysed by glucose-6-phosphate isomerase: Pgi.
- D-Fructose => D-Fructose 6-phosphate. ATP + D-Fructose <=> ADP + D-Fructose 6-phosphate (R00760, EC 2.7.1.1). Catalysed by hexokinase: Hex-A, 123703521.
- N-Acetyl-D-galactosamine => N-Acetyl-alpha-D-galactosamine 1-phosphate. N-Acetyl-D-galactosamine + ATP <=> N-Acetyl-alpha-D-galactosamine 1-phosphate + ADP (R08967, EC 2.7.1.157). Catalysed by N-acetylgalactosamine kinase: Galk (123694463).

## Modules complete in this genome
- UDP-Glc biosynthesis, Glc => UDP-Glc (M00549)
- UDP-Gal biosynthesis, Gal => UDP-Gal (M00554)
- UDP-GlcNAc biosynthesis, eukaryotes, Fru-6P => UDP-GlcNAc (M00892)
- UDP-GlcNAc biosynthesis, GlcNAc => UDP-GlcNAc (M01003)
- GDP-Man biosynthesis, Man => GDP-Man (M01015)
- GDP-Man biosynthesis, Fru-6P => GDP-Man (M01000)
